Organism: Methylophilus TWE2, genome GCF_001183865.1 (Betaproteobacteria); 8 of 12 orthologous groups of one pathway present.

- AtpA, FoF1-type ATP synthase, alpha subunit (COG0056; EC 7.1.2.2): ACJ67_RS14405 (WP_049639666.1, 513 aa)
  ATP + H2O + 4 H(+)(in) = ADP + phosphate + 5 H(+)(out)
- AtpD, FoF1-type ATP synthase, beta subunit (COG0055; EC 7.1.2.2): ACJ67_RS14395 (WP_049639664.1, 478 aa)
  ATP + H2O + 4 H(+)(in) = ADP + phosphate + 5 H(+)(out)
- AtpG, FoF1-type ATP synthase, gamma subunit (COG0224; EC 7.1.2.2): ACJ67_RS14400 (WP_049639665.1, 289 aa)
  ATP + H2O + 4 H(+)(in) = ADP + phosphate + 5 H(+)(out)
- AtpH, FoF1-type ATP synthase, delta subunit (COG0712; EC 7.1.2.2): ACJ67_RS14410 (WP_049639667.1, 178 aa)
  ATP + H2O + 4 H(+)(in) = ADP + phosphate + 5 H(+)(out)
- AtpC, FoF1-type ATP synthase, epsilon subunit (COG0355; EC 7.1.2.2): ACJ67_RS14390 (WP_049639663.1, 141 aa)
  ATP + H2O + 4 H(+)(in) = ADP + phosphate + 5 H(+)(out)
- AtpB, FoF1-type ATP synthase, membrane subunit a (COG0356; EC 7.1.2.2): ACJ67_RS14425 (WP_049639668.1, 278 aa)
  ATP + H2O + 4 H(+)(in) = ADP + phosphate + 5 H(+)(out)
- AtpF, FoF1-type ATP synthase, membrane subunit b or b' (COG0711; EC 7.1.2.2): ACJ67_RS14415 (WP_018987205.1, 156 aa)
  ATP + H2O + 4 H(+)(in) = ADP + phosphate + 5 H(+)(out)
- AtpE, FoF1-type ATP synthase, membrane subunit c/Archaeal/vacuolar-type H+-ATPase, subunit K (COG0636; EC 7.1.2.2): ACJ67_RS14420 (WP_018987204.1, 88 aa)
  ATP + H2O + 4 H(+)(in) = ADP + phosphate + 5 H(+)(out)
Not found in this genome: AtpI (COG3312), AtpZ (COG5336), Atp1 (COG5756), AtpR (COG5757)

Pathway or system: FoF1-type ATP synthase.
